Staphyloxanthin biosynthesis in Caproicibacter fermentans

Class: Carotenoid biosynthesis. Proteins placed by automatic annotation (unreviewed entries).

Other members. Genes: CAFE_02680 (A0A6N8HUZ4)
